AGORA2 Bacteroides fragilis ERR2230137: Pyrimidine catabolism
Organism: Bacteroides fragilis ERR2230137
9 reactions and 8 genes.

reaction | equation | compartment | EC | gene rule | PMID
DCMP Deaminase | dCMP + H2O + H+ <=> dUMP + Ammonium | cytosol | 3.5.4.12 | ERR2230137.contigs.RAST.CDS.1989 | -
5-Nucleotidase (dUMP) | dUMP + H2O => Deoxyuridine + phosphate | cytosol | 3.1.3.5, 3.1.3.89 | (ERR2230137.contigs.RAST.CDS.843 or ERR2230137.contigs.RAST.CDS.2828 or ERR2230137.contigs.RAST.CDS.2827 or ERR2230137.contigs.RAST.CDS.583) or ERR2230137.contigs.RAST.CDS.3092 | -
DUTP Diphosphatase | dUTP + H2O => dUMP + H+ + Diphosphate | cytosol | 3.6.1.-, 3.6.1.23, 3.6.1.9 | ERR2230137.contigs.RAST.CDS.4805 | -
5-Nucleotidase (UMP) | H2O + UMP => phosphate + Uridine | cytosol | 3.1.3.5 | ERR2230137.contigs.RAST.CDS.2828 or ERR2230137.contigs.RAST.CDS.2827 or ERR2230137.contigs.RAST.CDS.583 or ERR2230137.contigs.RAST.CDS.843 | -
5-Nucleotidase (dCMP) | dCMP + H2O => Deoxycytidine + phosphate | cytosol | 3.1.3.5, 3.1.3.89 | ERR2230137.contigs.RAST.CDS.843 or ERR2230137.contigs.RAST.CDS.583 or ERR2230137.contigs.RAST.CDS.2827 or ERR2230137.contigs.RAST.CDS.2828 | -
Deoxycytidine Deaminase | Deoxycytidine + H2O + H+ => Deoxyuridine + Ammonium | cytosol | 3.5.4.5 | ERR2230137.contigs.RAST.CDS.4222 | -
5-Nucleotidase (CMP) | CMP + H2O => Cytidine + phosphate | cytosol | 3.1.3.5, 3.1.3.91 | ERR2230137.contigs.RAST.CDS.843 or ERR2230137.contigs.RAST.CDS.583 or ERR2230137.contigs.RAST.CDS.2827 or ERR2230137.contigs.RAST.CDS.2828 | -
Cytidine Deaminase | Cytidine + H2O + H+ => Ammonium + Uridine | cytosol | 3.5.4.5 | ERR2230137.contigs.RAST.CDS.4222 | -
5-Nucleotidase (dTMP) | dTMP + H2O => phosphate + Thymidine | cytosol | 3.1.3.35, 3.1.3.5, 3.1.3.89 | ERR2230137.contigs.RAST.CDS.2827 or ERR2230137.contigs.RAST.CDS.583 or ERR2230137.contigs.RAST.CDS.2828 or ERR2230137.contigs.RAST.CDS.843 | -

Genes: ERR2230137.contigs.RAST.CDS.4222, ERR2230137.contigs.RAST.CDS.1989, ERR2230137.contigs.RAST.CDS.4805, ERR2230137.contigs.RAST.CDS.843, ERR2230137.contigs.RAST.CDS.2828, ERR2230137.contigs.RAST.CDS.2827, ERR2230137.contigs.RAST.CDS.583, ERR2230137.contigs.RAST.CDS.3092